Viral life cycle - HIV-1 - Streptomyces roseirectus
KEGG pathway sroi03250
Organism: Streptomyces roseirectus (Prokaryotes > Bacteria > Actinomycetota > Streptomyces)
Projected from a reference pathway through KEGG orthologs, so not all of it need apply to this organism.
Class: Genetic Information Processing > Information processing in viruses

Genes:
* IAG44_20010: peptidylprolyl isomerase [K03767; EC 5.2.1.8]
